Clusters of the STRING functional association network
Organism: Fonticula alba
Each line gives the genes, then the name.

H696_05287, H696_02984, H696_01615, H696_01163, H696_01438 -> Mixed, incl. Protein autophosphorylation, and Transcriptional Regulation by E2F6
H696_06183, H696_05601, H696_05519, H696_04755, H696_04747, H696_04767, H696_04944, H696_03880, H696_04052, H696_04068, H696_02873, H696_02756, H696_02211, H696_02078, H696_01492, H696_02158, H696_01655, H696_00319, H696_01424, H696_00069, H696_00549, H696_00275, H696_00556, H696_00912, H696_00680 -> Endosomal Sorting Complex Required For Transport (ESCRT), and COPII vesicle coating
H696_06183, H696_05601, H696_05519, H696_04747, H696_04767, H696_04944, H696_03880, H696_04052, H696_02873, H696_02078, H696_02158, H696_00319, H696_00069, H696_00549, H696_00912, H696_00680 -> Endosomal Sorting Complex Required For Transport (ESCRT)
H696_06183, H696_05601, H696_04747, H696_03880, H696_04052, H696_02873, H696_02078, H696_00319, H696_00549, H696_00680 -> Multivesicular body, and ALIX V-shaped domain
H696_05601, H696_04747, H696_03880, H696_02873, H696_00319 -> ESCRT III complex
H696_05519, H696_04944, H696_02158, H696_00069, H696_00912 -> Ubiquitin-dependent protein catabolic process via the multivesicular body sorting pathway
H696_04755, H696_04068, H696_02756, H696_01655, H696_01424 -> Mixed, incl. W2 domain, and Scc2/Nipped-B family
H696_05852, H696_04101, H696_01876, H696_01540, H696_02314 -> Myosin, and Actin
H696_06193, H696_06197, H696_06296, H696_06278, H696_06073, H696_05921, H696_06258, H696_05957, H696_05703, H696_05714, H696_06311, H696_05432, H696_05433, H696_06274, H696_06257, H696_05415, H696_06082, H696_06096, H696_05379, H696_05407, H696_04692, H696_05545, H696_05393, H696_05690, H696_05091, H696_05127, H696_05293, H696_05061, H696_05385, H696_05292, H696_04568, H696_05303, H696_04671, H696_04658, H696_03904, H696_04286, H696_03230, H696_04442, H696_03380, H696_03246, H696_03242, H696_03354, H696_01897, H696_01895, H696_02484, H696_02016, H696_02542, H696_01160, H696_02267, H696_01051, H696_01541, H696_00026, H696_01486, H696_00596, H696_00068 -> CS/DS degradation, and Anchoring junction
H696_06197, H696_06296, H696_06073, H696_05921, H696_06258, H696_05957, H696_05703, H696_05714, H696_06311, H696_05432, H696_05433, H696_06274, H696_06082, H696_06096, H696_05379, H696_05407, H696_04692, H696_05545, H696_05393, H696_05690, H696_05091, H696_05127, H696_05293, H696_05061, H696_05385, H696_05292, H696_04568, H696_05303, H696_04658, H696_03904, H696_04286, H696_03230, H696_04442, H696_03380, H696_03246, H696_03242, H696_03354, H696_01897, H696_01895, H696_02484, H696_02016, H696_02542, H696_01160, H696_02267, H696_01051, H696_01541, H696_00026, H696_01486, H696_00596, H696_00068 -> CS/DS degradation, and Anchoring junction
H696_06197, H696_06296, H696_06073, H696_05921, H696_06258, H696_05957, H696_05703, H696_05714, H696_06311, H696_05432, H696_05433, H696_06274, H696_06082, H696_05407, H696_05545, H696_05393, H696_05690, H696_05091, H696_05127, H696_05292, H696_04568, H696_05303, H696_03230, H696_04442, H696_03380, H696_03246, H696_03242, H696_03354, H696_01897, H696_01895, H696_02484, H696_02016, H696_02542, H696_02267, H696_01051, H696_01541, H696_00026, H696_01486, H696_00596, H696_00068 -> CS/DS degradation, and Regulation of cell adhesion
H696_06197, H696_06296, H696_06073, H696_05921, H696_06258, H696_05703, H696_05714, H696_06311, H696_05432, H696_05433, H696_06274, H696_06082, H696_05407, H696_05545, H696_05393, H696_05690, H696_05091, H696_05127, H696_04568, H696_05303, H696_03230, H696_04442, H696_03380, H696_03246, H696_03354, H696_01897, H696_01895, H696_02484, H696_02016, H696_02267, H696_01541, H696_00026, H696_01486, H696_00596, H696_00068 -> CS/DS degradation, and Regulation of cell adhesion
H696_06197, H696_06296, H696_05921, H696_06258, H696_05703, H696_05714, H696_06311, H696_05432, H696_06274, H696_06082, H696_05393, H696_05690, H696_05091, H696_05127, H696_04568, H696_05303, H696_03230, H696_04442, H696_03380, H696_03246, H696_03354, H696_01897, H696_01895, H696_02016, H696_02267, H696_01541, H696_00026, H696_01486, H696_00596, H696_00068 -> CS/DS degradation, and Regulation of cell adhesion
H696_06296, H696_05921, H696_06258, H696_05703, H696_05714, H696_06274, H696_06082, H696_05690, H696_05091, H696_05127, H696_04568, H696_05303, H696_03230, H696_04442, H696_03380, H696_03246, H696_03354, H696_01897, H696_01895, H696_02016, H696_02267, H696_01541, H696_01486, H696_00596, H696_00068 -> CS/DS degradation, and Regulation of cell adhesion
H696_06296, H696_06258, H696_05703, H696_05714, H696_06082, H696_05690, H696_05127, H696_04568, H696_03230, H696_03246, H696_02016, H696_02267, H696_01486, H696_00596 -> CS/DS degradation, and Leucine-rich repeats, typical (most populated) subfamily
H696_06296, H696_06258, H696_05714, H696_05690, H696_05127, H696_04568, H696_02267, H696_01486, H696_00596 -> Mixed, incl. Leucine-rich repeat, typical subtype, and FG-GAP repeat
H696_05494, H696_04970, H696_04634, H696_01995, H696_01248 -> Calcineurin complex, and Recoverin family
H696_05921, H696_04442, H696_03380, H696_03354, H696_01541, H696_00068 -> Cell-extracellular matrix interactions, and Flotillin
H696_05061, H696_05385, H696_03904, H696_04286, H696_01160 -> Mixed, incl. Malate transport, and Protein maturation by [2Fe-2S] cluster transfer
H696_06332, H696_06002, H696_05856, H696_05716, H696_05342, H696_05363, H696_05252, H696_05445, H696_04816, H696_04730, H696_05222, H696_04359, H696_04380, H696_04212, H696_03710, H696_03822, H696_04250, H696_04044, H696_03801, H696_03285, H696_04675, H696_03800, H696_03233, H696_03573, H696_02586, H696_03247, H696_03286, H696_03110, H696_02795, H696_01949, H696_03051, H696_01053, H696_01036, H696_01056, H696_02283, H696_01924, H696_01107, H696_02207, H696_01636, H696_01144, H696_00383, H696_01793, H696_00023, H696_00033, H696_00386 -> Ion transport by P-type ATPases, and trans-Golgi network
H696_06332, H696_06002, H696_05856, H696_05716, H696_05342, H696_05363, H696_05252, H696_04816, H696_04730, H696_05222, H696_04359, H696_04380, H696_04212, H696_03710, H696_03822, H696_04250, H696_04044, H696_03285, H696_04675, H696_03233, H696_03573, H696_02586, H696_03247, H696_03286, H696_03110, H696_02795, H696_01949, H696_03051, H696_01053, H696_01036, H696_01056, H696_02283, H696_01924, H696_01107, H696_02207, H696_01636, H696_01144, H696_00383, H696_01793, H696_00386 -> Mixed, incl. Ion transport by P-type ATPases, and trans-Golgi network
H696_06332, H696_06002, H696_05856, H696_05342, H696_05363, H696_05252, H696_04816, H696_04730, H696_05222, H696_04359, H696_04380, H696_04212, H696_03710, H696_03822, H696_04250, H696_04044, H696_03285, H696_04675, H696_03573, H696_02586, H696_03110, H696_02795, H696_01949, H696_03051, H696_01053, H696_01036, H696_01056, H696_02283, H696_01107, H696_02207, H696_01636, H696_01144, H696_00383, H696_01793, H696_00386 -> Mixed, incl. Ion transport by P-type ATPases, and Steroid binding
H696_06332, H696_05342, H696_05363, H696_05252, H696_04816, H696_04730, H696_05222, H696_04359, H696_04380, H696_04212, H696_03710, H696_03822, H696_04250, H696_04044, H696_03573, H696_03110, H696_02795, H696_01949, H696_03051, H696_01053, H696_01036, H696_01056, H696_02283, H696_01107, H696_02207, H696_01636, H696_01144, H696_00383, H696_01793, H696_00386 -> Mixed, incl. Ion transport by P-type ATPases, and Steroid binding
H696_06332, H696_05342, H696_05363, H696_05252, H696_04816, H696_04730, H696_04359, H696_04380, H696_04212, H696_03710, H696_03822, H696_04250, H696_04044, H696_03573, H696_02795, H696_01949, H696_03051, H696_01036, H696_01056, H696_02283, H696_01107, H696_02207, H696_01636, H696_01144, H696_01793 -> Mixed, incl. Cation transport ATPase (P-type), and Steroid binding
H696_06332, H696_05342, H696_05252, H696_04816, H696_04730, H696_04380, H696_03710, H696_03822, H696_04044, H696_03573, H696_01949, H696_01036, H696_02283, H696_02207, H696_01636, H696_01144, H696_01793 -> Mixed, incl. Cation transport ATPase (P-type), and Oxidoreductase FAD/NAD(P)-binding
H696_06332, H696_03822, H696_01036, H696_01636, H696_01144 -> Oxidoreductase FAD/NAD(P)-binding, and Cytochrome P450, E-class, group I
H696_05252, H696_04730, H696_03710, H696_04044, H696_02207 -> P-type calcium transporter activity, and Sodium ion transport
H696_05363, H696_04359, H696_04212, H696_04250, H696_02795, H696_03051, H696_01056, H696_01107 -> Steroid binding, and Cytochrome b5-like Heme/Steroid binding domain
H696_05222, H696_03110, H696_01053, H696_00383, H696_00386 -> FTP domain, and Mon2/Sec7/BIG1-like, HUS domain
H696_06307, H696_06362, H696_06069, H696_06200, H696_05837, H696_06141, H696_05377, H696_05538, H696_06113, H696_05390, H696_05697, H696_05065, H696_05544, H696_05413, H696_05051, H696_05063, H696_04178, H696_04179, H696_03256, H696_03274, H696_03279, H696_03261, H696_03270, H696_04185, H696_03264, H696_03278, H696_02821, H696_03277, H696_02752, H696_03225, H696_02095, H696_02544, H696_00016, H696_01011 -> R-spondin, Fu-CRD domain, and EGF domain, unclasssified subfamily
H696_06307, H696_06362, H696_06069, H696_06200, H696_05837, H696_06141, H696_05377, H696_05538, H696_06113, H696_05390, H696_05697, H696_05065, H696_05544, H696_05063, H696_04178, H696_04179, H696_03274, H696_03279, H696_03261, H696_04185, H696_03264, H696_03278, H696_03277, H696_02095, H696_02544, H696_00016, H696_01011 -> EGF domain, unclasssified subfamily, and Galactose-binding-like domain superfamily
H696_06069, H696_05837, H696_06141, H696_05377, H696_05538, H696_05390, H696_05065, H696_04179, H696_03274, H696_03261, H696_04185, H696_03264, H696_03277, H696_02544, H696_00016, H696_01011 -> Mixed, incl. R-spondin, Fu-CRD domain, and Laminin-type EGF domain
H696_06141, H696_05377, H696_04179, H696_03264, H696_00016 -> Epidermal growth factor-like domain., and trans-Golgi network
H696_06069, H696_05837, H696_05538, H696_03274, H696_04185, H696_01011 -> Mixed, incl. Laminin-type EGF domain, and R-spondin, Fu-CRD domain
H696_06307, H696_06362, H696_06200, H696_05697, H696_02095 -> Galactose-binding-like domain superfamily, and EGF domain, unclasssified subfamily
H696_05051, H696_03270, H696_02821, H696_02752, H696_03225 -> Mixed, incl. Tyrosine-protein kinase, active site, and Putative ephrin-receptor like
H696_05798, H696_05119, H696_05168, H696_04743, H696_04925, H696_04102, H696_04518, H696_03576, H696_02675, H696_03549, H696_02646, H696_01893, H696_02025, H696_01951, H696_02368, H696_01473, H696_01206, H696_01400, H696_00176, H696_00180, H696_01259, H696_00417 -> Mostly uncharacterized, incl. Ulp1 protease family, C-terminal catalytic domain, and CLASP N terminal
H696_05168, H696_04925, H696_04102, H696_03576, H696_03549, H696_02025, H696_01951, H696_02368, H696_00176, H696_00180 -> Mixed, incl. Ulp1 protease family, C-terminal catalytic domain, and Kelch repeat type 1
H696_05903, H696_05115, H696_05023, H696_03894, H696_04120, H696_03006, H696_03131, H696_02140, H696_01141, H696_01215, H696_00372, H696_00412, H696_00566, H696_00321, H696_00431 -> Cobalamin (Cbl) metabolism, and Peptidyl-lysine monomethylation
H696_05903, H696_05023, H696_03006, H696_02140, H696_01215, H696_00431 -> Peptidyl-lysine monomethylation, and Propionyl-CoA catabolism
